# Endocytosis - Acromyrmex echinatior (Panamanian leafcutter ant)
KEGG pathway aec04144
Organism: Acromyrmex echinatior (Panamanian leafcutter ant) (Eukaryotes > Animals > Insects > Hymenoptera)
Projected from a reference pathway through KEGG orthologs, so not all of it need apply to this organism.
Class: Cellular Processes > Transport and catabolism

Endocytosis is a mechanism for cells to remove ligands, nutrients, and plasma membrane (PM) proteins, and lipids from the cell surface, bringing them into the cell interior. Transmembrane proteins entering through clathrin-dependent endocytosis (CDE) have sequences in their cytoplasmic domains that bind to the APs (adaptor-related protein complexes) and enable their rapid removal from the PM. In addition to APs and clathrin, there are numerous accessory proteins including dynamin. Depending on the various proteins that enter the endosome membrane, these cargoes are sorted to distinct destinations. Some cargoes, such as nutrient receptors, are recycled back to the PM. Ubiquitylated membrane proteins, such as activated growth-factor receptors, are sorted into intraluminal vesicles and eventually end up in the lysosome lumen via multivesicular endosomes (MVEs). There are distinct mechanisms of clathrin-independent endocytosis (CIE) depending upon the cargo and the cell type.

## Interactions and regulation (reference wiring, genes placed by orthology)
- babo phosphorylates Smox.
- The complex of EndoA/EndoB + Cbl binds Egfr/105147047 [FGFR2].
- The complex of lqf + Eps-15 binds Egfr/105147047 [FGFR2].
- Cbl group (Cbl, Nedd4, elgi, Smurf, Su(dx), 105149418 [TRAF6]) ubiquitinates Egfr/105147047 [FGFR2].
- Src64B phosphorylates 105151851 [CAV3].
- Vps45 binds Rbsn-5.
- Rbsn-5 binds 105144878 [EHD1].
- 105144878 [EHD1] binds Rip11.
- Rip11 binds Rab11.
- Vps60 binds Vps4.
- Vps4 binds Vta1.
- 105154907 [CHMP7] binds shrb.
- shrb binds ALiX.
- Chmp1 binds the complex of Vps4 + Vta1 and Vps2.
- Hrs binds Stam.
- Mvb12 binds ALiX.

## Genes
- Arf51F (105152793): ADP-ribosylation factor 6 [K07941]
- PIP5K59B (105147238): uncharacterized protein LOC105147238 [K00889; EC 2.7.1.68]
- Pld (105149246): phospholipase D2 isoform X1 [K01115; EC 3.1.4.4]
- shi (105146608): dynamin isoform X1 [K01528; EC 3.6.5.5]
- Chc (105150769): clathrin heavy chain [K04646]
- AP-2alpha (105146645): AP-2 complex subunit alpha [K11824]
- AP-2mu (105145654): AP-2 complex subunit mu [K11826]
- AP-2sigma (105154184): AP-2 complex subunit sigma [K11827]
- babo (105149442): TGF-beta receptor type-1 isoform X1 [K04674; EC 2.7.11.30]
- Sara (105148558): uncharacterized protein LOC105148558 [K04679]
- Smox (105152835): mothers against decapentaplegic homolog 3 isoform X1 [K23605]
- Egfr (105144059): epidermal growth factor receptor isoform X1 [K04361; EC 2.7.10.1]
- 105147047: fibroblast growth factor receptor homolog 1-like isoform X1 [K05093; EC 2.7.10.1]
- Cbl (105147762): E3 ubiquitin-protein ligase CBL-B isoform X1 [K04707; EC 2.3.2.27]
- EndoA (105148496): endophilin-A isoform X1 [K11247]
- EndoB (105150244): endophilin-B1 isoform X1 [K11248]
- Amph (105153694): myc box-dependent-interacting protein 1 isoform X1 [K12562]
- lqf (105145742): epsin-2 isoform X1 [K12471]
- Eps-15 (105143044): epidermal growth factor receptor substrate 15-like 1 [K12472]
- Nedd4 (105145446): E3 ubiquitin-protein ligase Nedd-4 [K10591; EC 2.3.2.26]
- 105149418: TNF receptor-associated factor 6-like [K03175; EC 2.3.2.27]
- elgi (105150545): E3 ubiquitin-protein ligase NRDP1 isoform X1 [K11981; EC 2.3.2.27]
- Smurf (105150276): E3 ubiquitin-protein ligase SMURF2 isoform X1 [K04678; EC 2.3.2.26]
- Su(dx) (105147293): E3 ubiquitin-protein ligase Su(dx) [K05633; EC 2.3.2.26]
- 105148792: low density lipoprotein receptor adapter protein 1-like isoform X1 [K12474]
- Dab (105150147): protein disabled isoform X1 [K12475]
- Gprk1 (105153411): G protein-coupled receptor kinase 1 [K00910; EC 2.7.11.15]
- Gprk2 (105146542): G protein-coupled receptor kinase 5 [K08291; EC 2.7.11.16]
- krz (105145426): beta-arrestin-1 isoform X1 [K04439]
- 105149002: arrestin homolog [K04439]
- 105147867: neural Wiskott-Aldrich syndrome protein isoform X1 [K23612]
- Arp2 (105152814): actin-related protein 2 isoform X1 [K17260]
- Arp3 (105149190): actin-related protein 3 [K18584]
- Arpc1 (105148727): actin-related protein 2/3 complex subunit 1A [K05757]
- Arpc2 (105144605): probable actin-related protein 2/3 complex subunit 2 [K05758]
- Arpc3A (105146215): actin-related protein 2/3 complex subunit 3 [K05756]
- Arpc4 (105148144): actin-related protein 2/3 complex subunit 4 [K05755]
- Arpc5 (105153404): actin-related protein 2/3 complex subunit 5 [K05754]
- Hsc70-4 (105149627): heat shock 70 kDa protein cognate 4 [K03283]
- 105149156: heat shock 70 kDa protein cognate 4 [K03283]
- SWIP (105145816): LOW QUALITY PROTEIN: WASH complex subunit 7 [K18465]
- Strump (105150127): WASH complex subunit strumpellin [K18464]
- 105154499: WASH complex subunit FAM21 isoform X1 [K18462]
- 105148030: WAS protein family homolog 1 [K18461]
- CCDC53 (105146712): WASH complex subunit CCDC53 [K18463]
- cpa (105150761): F-actin-capping protein subunit alpha [K10364]
- cpb (105148464): F-actin-capping protein subunit beta isoform X1 [K10365]
- Vps29 (105150342): vacuolar protein sorting-associated protein 29 [K18467]
- Vps26 (105151818): vacuolar protein sorting-associated protein 26B-like [K18466]
- 105149870: LOW QUALITY PROTEIN: vacuolar protein sorting-associated protein 35 [K18468]
- Snx3 (105153093): sorting nexin-12 isoform X1 [K17918]
- 105148201: STAM-binding protein-like A [K11866; EC 3.4.19.12]
- Rab7 (105148314): ras-related protein Rab-7a [K07897; EC 3.6.5.2]
- Hrs (105154858): hepatocyte growth factor-regulated tyrosine kinase substrate [K12182]
- Stam (105150418): signal transducing adapter molecule 1 [K04705]
- TSG101 (105150556): tumor susceptibility gene 101 protein [K12183]
- Mvb12 (105149704): multivesicular body subunit 12B [K12186]
- Vsp37A (105143840): vacuolar protein sorting-associated protein 37A [K12185]
- Vps37B (105150640): vacuolar protein sorting-associated protein 37B [K12185]
- lsn (105146950): vacuolar-sorting protein SNF8 [K12188]
- Vps36 (105145152): vacuolar protein-sorting-associated protein 36 [K12190]
- Vps25 (105152255): vacuolar protein-sorting-associated protein 25 [K12189]
- Vps20 (105148597): charged multivesicular body protein 6 [K12195]
- shrb (105143194): charged multivesicular body protein 4c [K12194]
- Vps24 (105148208): charged multivesicular body protein 3 [K12193]
- Vps2 (105151399): charged multivesicular body protein 2a [K12191]
- 105154907: charged multivesicular body protein 7 [K15053]
- Vps4 (105150541): vacuolar protein sorting-associated protein 4A [K12196]
- Vta1 (105144404): vacuolar protein sorting-associated protein VTA1 homolog [K12199]
- Chmp1 (105148124): charged multivesicular body protein 1b [K12197]
- Vps60 (105154706): charged multivesicular body protein 5 [K12198]
- Ist1 (105146692): IST1 homolog isoform X1 [K19476]
- ALiX (105144653): programmed cell death 6-interacting protein [K12200]
- 105144139: maspardin-like [K19367]
- Lerp (105144388): cation-independent mannose-6-phosphate receptor isoform X1 [K06564]
- Snx1 (105150832): sorting nexin-2 isoform X1 [K17917]
- Snx6 (105154313): sorting nexin-6 isoform X1 [K17920]
- Src64B (105154274): tyrosine-protein kinase Src64B isoform X1 [K05704; EC 2.7.10.2]
- Rho1 (105148010): ras-like GTP-binding protein Rho1 isoform X1 [K04513]
- 105151851: caveolin-3-like isoform X1 [K12959]
- Rab5 (105153420): ras-related protein Rab-5B isoform X1 [K07888, K07889]
- Rbpn-5 (105149740): rab GTPase-binding effector protein 1 isoform X1 [K12480]
- Rbsn-5 (105143472): rabenosyn-5 [K12481]
- 105151367: RUN and FYVE domain-containing protein 2 isoform X1 [K12482]
- 105144878: EH domain-containing protein 3 [K12483]
- Vps45 (105148290): vacuolar protein sorting-associated protein 45 [K12479]
- 105154116: sorting nexin-4-like [K17919]
- Rab10 (105154169): ras-related protein Rab-10 [K07903]
- Rab8 (105144888): ras-related protein Rab-8A isoform X1 [K07901]
- Rab35 (105150821): ras-related protein Rab-35 [K07876]
- Rab11 (105143604): ras-related protein Rab-11A [K07904]
- Rip11 (105144167): rab11 family-interacting protein 2 [K12484]
- Khc (105153142): kinesin heavy chain isoform X1 [K10396; EC 5.6.1.3]
- nuf (105144761): rab11 family-interacting protein 4 [K12485]
- 105151340: partitioning defective 3 homolog [K04237]
- par-6 (105147143): partitioning defective 6 homolog gamma [K06093]
- 105146410: protein kinase C epsilon type-like [K18952; EC 2.7.11.13]
- aPKC (105146465): atypical protein kinase C isoform X1 [K06069; EC 2.7.11.13]
- 105144891: cdc42 homolog [K04393]
- 105148050: cdc42 homolog [K04393]
- 105148760: stromal membrane-associated protein 1 [K12486]
- Asap (105143583): arf-GAP with SH3 domain, ANK repeat and PH domain-containing protein 2 isoform X1 [K12488]
- CenB1A (105148745): arf-GAP with coiled-coil, ANK repeat and PH domain-containing protein 2-like [K12489]
- CenG1A (105147204): centaurin-gamma-1A isoform X1 [K12491]
- ArfGAP1 (105145331): ADP-ribosylation factor GTPase-activating protein 1 isoform X1 [K12492]
- ArfGAP3 (105151420): ADP-ribosylation factor GTPase-activating protein 2 isoform X1 [K12493]
- Efa6 (105148203): PH and SEC7 domain-containing protein 1 [K12494]
- siz (105152366): IQ motif and SEC7 domain-containing protein 1 isoform X1 [K12495]
- step (105143214): cytohesin-1 isoform X1 [K18441]
- Sec71 (105147066): LOW QUALITY PROTEIN: brefeldin A-inhibited guanine nucleotide-exchange protein 2 [K18442]
- garz (105143351): golgi-specific brefeldin A-resistance guanine nucleotide exchange factor 1 [K18443]
- Arf79F (105152849): ADP-ribosylation factor 1 [K07937]
- Arf102F (105150787): ADP-ribosylation factor 2 [K07939]

## Compounds on the reference map, across all species
GDP; GTP; 1-Phosphatidyl-1D-myo-inositol 3-phosphate; 1-Phosphatidyl-D-myo-inositol 4,5-bisphosphate; Phosphatidylinositol-3,4,5-trisphosphate; 1-Phosphatidyl-1D-myo-inositol 3,5-bisphosphate

## Related pathways
- Phosphatidylinositol signaling system; SNARE interactions in vesicular transport; Lysosome; TGF-beta signaling pathway
